16S rRNA modification in Blautia hansenii DSM 20583

Genome GCF_002222595.2 (Clostridia); 10 of 16 orthologous groups present.

- RsmA, 16S rRNA A1518 and A1519 N6-dimethyltransferase RsmA/KsgA/DIM1 (COG0030; EC 2.1.1.182): CGC63_RS00595 (WP_003023155.1, 289 aa)
- RsmB, 16S rRNA C967 or C1407 C5-methylase, RsmB/RsmF family (COG0144; EC 2.1.1.176): CGC63_RS06780 (WP_004222104.1, 463 aa), CGC63_RS10945 (WP_003019792.1, 454 aa), CGC63_RS14155 (WP_003022336.1, 459 aa)
- RsmD, 16S rRNA G966 N2-methylase RsmD (COG0742; EC 2.1.1.171): CGC63_RS06745 (WP_081445589.1, 190 aa)
- RsmE, 16S rRNA U1498 N3-methylase RsmE (COG1385; EC 2.1.1.193): CGC63_RS11820 (WP_003022417.1, 246 aa)
- RsmG, 16S rRNA G527 N7-methylase RsmG (COG0357; EC 2.1.1.170): CGC63_RS15190 (WP_003021843.1, 240 aa)
- RmsH, 16S rRNA C1402 N4-methylase RsmH (COG0275; EC 2.1.1.199): CGC63_RS00140 (WP_003021768.1, 188 aa), CGC63_RS05330 (WP_004222921.1, 313 aa), CGC63_RS07435 (WP_004221765.1, 349 aa)
- RsmI, 16S rRNA C1402 (ribose-2'-O) methylase RsmI (COG0313; EC 2.1.1.198): CGC63_RS14490 (WP_003022203.1, 281 aa)
- RimM, 16S rRNA maturation factor RimM (COG0806): CGC63_RS08085 (WP_003021342.1, 168 aa)
- RsuA, 16S rRNA U516 or 23S rRNA U2605 pseudouridylate synthase RsuA (COG1187; EC 5.4.99.19): CGC63_RS06785 (WP_004222101.1, 238 aa), CGC63_RS11590 (WP_003019484.1, 271 aa)
- YbeY, 16S rRNA maturation RNase YbeY (COG0319): CGC63_RS07320 (WP_004221814.1, 164 aa)
Not found in this genome: RsmC (COG2813), IMP4 (COG2136), Nop10 (COG2260), Tsr3 (COG2042), GAR1 (COG3277), RlmE (COG0293)
